beta-Alanine metabolism - Pseudomonas mediterranea
KEGG pathway pmed00410
Organism: Pseudomonas mediterranea (Prokaryotes > Bacteria > other Gammaproteobacteria > Pseudomonas)
Derived from the reference map by orthology, which does not show that the pathway is active here.
Class: Metabolism > Metabolism of other amino acids

## Pyrimidine degradation, uracil => beta-alanine, thymine => 3-aminoisobutanoate (module M00046, complete in this genome)
(1) Uracil <=> 5,6-Dihydrouracil. 5,6-Dihydrouracil + NAD+ <=> Uracil + NADH + H+ (R00977, EC 1.3.1.1). Catalysed by dihydropyrimidine dehydrogenase (NAD+) subunit PreT: E3Z27_16715; dihydropyrimidine dehydrogenase (NAD+) subunit PreA: preA (E3Z27_16720).
(2) 5,6-Dihydrouracil <=> 3-Ureidopropionate. 5,6-Dihydrouracil + H2O <=> 3-Ureidopropionate (R02269, EC 3.5.2.2). Catalysed by dihydropyrimidinase: hydA (E3Z27_16710).
(3) 3-Ureidopropionate <=> beta-Alanine. 3-Ureidopropionate + H2O <=> beta-Alanine + CO2 + Ammonia (R00905, EC 3.5.1.6). Catalysed by beta-ureidopropionase / N-carbamoyl-L-amino-acid hydrolase: E3Z27_10100, E3Z27_16700.
(4) New starting compound: Thymine => (R)-5,6-Dihydrothymine. (R)-5,6-Dihydrothymine + NAD+ <=> Thymine + NADH + H+ (R11026, EC 1.3.1.1). Catalysed by dihydropyrimidine dehydrogenase (NAD+) subunit PreT: E3Z27_16715; dihydropyrimidine dehydrogenase (NAD+) subunit PreA: preA.
(5) (R)-5,6-Dihydrothymine => (R)-3-Ureidoisobutyrate. (R)-5,6-Dihydrothymine + H2O <=> (R)-3-Ureidoisobutyrate (R03055, EC 3.5.2.2). Catalysed by dihydropyrimidinase: hydA.
(6) (R)-3-Ureidoisobutyrate => (R)-3-Amino-2-methylpropanoate. (R)-3-Ureidoisobutyrate + H2O <=> (R)-3-Amino-2-methylpropanoate + CO2 + Ammonia (R04666, EC 3.5.1.6). Catalysed by beta-ureidopropionase / N-carbamoyl-L-amino-acid hydrolase: E3Z27_10100, E3Z27_16700.

## Further reactions
- Propanoyl-CoA <=> Propenoyl-CoA. Electron-transferring flavoprotein + Propanoyl-CoA <=> Reduced electron-transferring flavoprotein + Propenoyl-CoA (R04432, EC 1.3.8.1). Catalysed by butyryl-CoA dehydrogenase: E3Z27_14880.
- Propenoyl-CoA <=> 3-Hydroxypropionyl-CoA. 3-Hydroxypropionyl-CoA <=> Propenoyl-CoA + H2O (R03045, EC 4.2.1.17). Catalysed by enoyl-CoA hydratase: E3Z27_14875; 3-hydroxyacyl-CoA dehydrogenase / enoyl-CoA hydratase / 3-hydroxybutyryl-CoA epimerase: E3Z27_19470; 3-hydroxyacyl-CoA dehydrogenase / enoyl-CoA hydratase / 3-hydroxybutyryl-CoA epimerase / enoyl-CoA isomerase: fadB (E3Z27_09295).
- 3-Oxopropanoate => Acetyl-CoA. 3-Oxopropanoate + CoA + NAD+ <=> Acetyl-CoA + CO2 + NADH + H+ (R00705, EC 1.2.1.18, 1.2.1.27). Catalysed by malonate-semialdehyde dehydrogenase (acetylating) / methylmalonate-semialdehyde dehydrogenase: mmsA (E3Z27_03355), mmsA (E3Z27_03420).
- 3-Oxopropanoate => Acetyl-CoA. 3-Oxopropanoate + CoA + NADP+ <=> Acetyl-CoA + CO2 + NADPH + H+ (R00706, EC 1.2.1.18). Catalysed by malonate-semialdehyde dehydrogenase (acetylating) / methylmalonate-semialdehyde dehydrogenase: mmsA.
- 3-Oxopropanoate <=> beta-Alanine. L-Alanine + 3-Oxopropanoate <=> Pyruvate + beta-Alanine (R00907, EC 2.6.1.18). Catalysed by beta-alanine--pyruvate transaminase: E3Z27_03350.
- beta-Alanine <=> 3-Oxopropanoate. beta-Alanine + 2-Oxoglutarate <=> 3-Oxopropanoate + L-Glutamate (R00908, EC 2.6.1.19). Catalysed by 4-aminobutyrate aminotransferase: E3Z27_14585; 4-aminobutyrate aminotransferase / (S)-3-amino-2-methylpropionate transaminase / 5-aminovalerate transaminase: gabT (E3Z27_17315).
- beta-Alanine => Pantothenate. ATP + (R)-Pantoate + beta-Alanine <=> AMP + Diphosphate + Pantothenate (R02473, EC 6.3.2.1). Catalysed by pantoate--beta-alanine ligase: E3Z27_23980.
- L-Aspartate => beta-Alanine. L-Aspartate <=> beta-Alanine + CO2 (R00489, EC 4.1.1.11). Catalysed by aspartate 1-decarboxylase: E3Z27_23985.
- 3-Aminopropanal => beta-Alanine. 3-Aminopropanal + NAD+ + H2O <=> beta-Alanine + NADH + H+ (R00904, EC 1.2.1.3). Catalysed by aldehyde dehydrogenase (NAD+): E3Z27_14515, E3Z27_14815, E3Z27_17405.
- 4-Aminobutyraldehyde => 4-Aminobutanoate. 4-Aminobutyraldehyde + NAD+ + H2O <=> 4-Aminobutanoate + NADH + H+ (R02549, EC 1.2.1.19, 1.2.1.3). Catalysed by aldehyde dehydrogenase (NAD+): E3Z27_14515, E3Z27_14815, E3Z27_17405; aminobutyraldehyde dehydrogenase: E3Z27_05285, E3Z27_05310, E3Z27_11125.

## Compounds on the reference map, across all species
Acetyl-CoA; L-Aspartate; Malonyl-CoA; beta-Alanine; Propanoyl-CoA; Uracil; L-Histidine; 3-Oxopropanoate; Spermidine; 4-Aminobutanoate; Malonate; Carnosine; 5,6-Dihydrouracil; 4-Aminobutyraldehyde; Spermine; Propynoate; Pantothenate; Propenoyl-CoA; 1,3-Diaminopropane; 3-Hydroxypropanoate; N-Acetyl-beta-alanine; beta-Alanyl-N(pi)-methyl-L-histidine; beta-Alanyl-CoA; 3-Ureidopropionate; D-4'-Phosphopantothenate; Quinolinate; beta-Alanyl-L-arginine; beta-Alanyl-L-lysine; 3-Aminopropanal; 3-Hydroxypropionyl-CoA; beta-Nitropropanoate; 3-Aminopropiononitrile

## Modules complete in this genome
- Pyrimidine degradation, uracil => beta-alanine, thymine => 3-aminoisobutanoate (M00046)

## Related pathways
- Fatty acid biosynthesis; Pyrimidine metabolism; Alanine, aspartate and glutamate metabolism; Arginine and proline metabolism; Cyanoamino acid metabolism; Propanoate metabolism; Pantothenate and CoA biosynthesis
